UMP biosynthesis via de novo pathway in Denitrobaculum tricleocarpae

Class: Pyrimidine metabolism. Proteins placed by automatic annotation (unreviewed entries).

Sub-pathway: (S)-dihydroorotate from bicarbonate
Step 1 of 3: carbamoyl-phosphate synthase (glutamine-hydrolyzing) (EC 6.3.5.5); glutaminase (EC 3.5.1.2). Genes: carA (FKG95_28140, A0A545SZ85)
  hydrogencarbonate + L-glutamine + 2 ATP + H2O = carbamoyl phosphate + L-glutamate + 2 ADP + phosphate + 2 H(+) [RHEA:18633]
  L-glutamine + H2O = L-glutamate + NH4(+) [RHEA:15889]
Step 1 of 3: carbamoyl-phosphate synthase (glutamine-hydrolyzing) (EC 6.3.5.5); carbamoyl-phosphate synthase (ammonia) (EC 6.3.4.16). Genes: carB (FKG95_28145, A0A545SZ51)
  hydrogencarbonate + L-glutamine + 2 ATP + H2O = carbamoyl phosphate + L-glutamate + 2 ADP + phosphate + 2 H(+) [RHEA:18633]
  hydrogencarbonate + NH4(+) + 2 ATP = carbamoyl phosphate + 2 ADP + phosphate + 2 H(+) [RHEA:18029]
Step 2 of 3: aspartate carbamoyltransferase (EC 2.1.3.2). Genes: pyrB (FKG95_10785, A0A545TU01)
  carbamoyl phosphate + L-aspartate = N-carbamoyl-L-aspartate + phosphate + H(+) [RHEA:20013]
Step 3 of 3: dihydroorotase (EC 3.5.2.3). Genes: pyrC (FKG95_10200, A0A545TTJ9), pyrC (FKG95_10790, A0A545TUX6)
  (S)-dihydroorotate + H2O = N-carbamoyl-L-aspartate + H(+) [RHEA:24296]

Sub-pathway: orotate from (S)-dihydroorotate (quinone route)
Step 1 of 1: dihydroorotate dehydrogenase (quinone) (EC 1.3.5.2). Genes: pyrD (FKG95_25120, A0A545T7U7)
  (S)-dihydroorotate + a quinone = orotate + a quinol [RHEA:30187]

Sub-pathway: UMP from orotate
Step 1 of 2: orotate phosphoribosyltransferase (EC 2.4.2.10). Genes: pyrE (FKG95_07290, A0A545TXU3)
  orotidine 5'-phosphate + diphosphate = orotate + 5-phospho-alpha-D-ribose 1-diphosphate [RHEA:10380]
Step 2 of 2: orotidine-5'-phosphate decarboxylase (EC 4.1.1.23). Genes: pyrF (FKG95_21440, A0A545TG44)
  orotidine 5'-phosphate + H(+) = UMP + CO2 [RHEA:11596]
